Pyridoxal 5'-phosphate salvage in Albidovulum denitrificans

Class: Cofactor metabolism. Proteins placed by automatic annotation (unreviewed entries).

Sub-pathway: pyridoxal 5'-phosphate from pyridoxine 5'-phosphate
Step 1 of 1: pyridoxal 5'-phosphate synthase (EC 1.4.3.5). Genes: pdxH (LX70_00069, A0A2S8SBU3)
  pyridoxine 5'-phosphate + O2 = pyridoxal 5'-phosphate + H2O2 [RHEA:15149]
  pyridoxamine 5'-phosphate + O2 + H2O = pyridoxal 5'-phosphate + H2O2 + NH4(+) [RHEA:15817]
